Oxidative phosphorylation - Hippoglossus hippoglossus (Atlantic halibut)
KEGG pathway hhip00190
Organism: Hippoglossus hippoglossus (Atlantic halibut) (Eukaryotes > Animals > Fishes > other Teleostei)
Genes are placed on KEGG's reference pathway by orthology. The organism may not use every step.
Class: Metabolism > Energy metabolism

## Reactions
  Succinate + Quinone => Fumarate + Hydroquinone. Quinone + Succinate <=> Hydroquinone + Fumarate (R02164, EC 1.3.5.1). Catalysed by succinate dehydrogenase (ubiquinone) flavoprotein subunit: sdha (117777541); succinate dehydrogenase (ubiquinone) iron-sulfur subunit: sdhb (117761828), 117764440; succinate dehydrogenase (ubiquinone) cytochrome b560 subunit: sdhc (117778659); succinate dehydrogenase (ubiquinone) membrane anchor subunit: sdhdb (117772865).
  Ubiquinone + NADH + H+ => Ubiquinol + NAD+. Ubiquinone + NADH + H+ + 4 H+ <=> Ubiquinol + NAD+ + 4 H+ (R11945, EC 7.1.1.2). Catalysed by NADH-ubiquinone oxidoreductase chain 1: ND1 (5405703); NADH-ubiquinone oxidoreductase chain 2: ND2 (5405721); NADH-ubiquinone oxidoreductase chain 3: ND3 (5405697); NADH-ubiquinone oxidoreductase chain 4: ND4 (5405704); NADH-ubiquinone oxidoreductase chain 4L: ND4L (5405716); NADH-ubiquinone oxidoreductase chain 5: ND5 (5405699); NADH-ubiquinone oxidoreductase chain 6: ND6 (5405711); NADH dehydrogenase (ubiquinone) Fe-S protein 1: 117754643, 117777140; NADH dehydrogenase (ubiquinone) Fe-S protein 2: ndufs2 (117779270); NADH dehydrogenase (ubiquinone) Fe-S protein 3: ndufs3 (117753918); NADH dehydrogenase (ubiquinone) Fe-S protein 7: ndufs7 (117760455); NADH dehydrogenase (ubiquinone) Fe-S protein 8: ndufs8b (117768802), ndufs8a (117775698); NADH dehydrogenase (ubiquinone) flavoprotein 1: ndufv1 (117770571), 117776429; NADH dehydrogenase (ubiquinone) flavoprotein 2: ndufv2 (117777658).
  Ubiquinone + Succinate <=> Ubiquinol + Fumarate (R13223, EC 1.3.5.1). Catalysed by succinate dehydrogenase (ubiquinone) flavoprotein subunit: sdha; succinate dehydrogenase (ubiquinone) iron-sulfur subunit: sdhb, 117764440.

## Other genes on the map
  117752128: V-type H+-transporting ATPase subunit d [K02146]
  117752502: V-type proton ATPase 116 kDa subunit a-like isoform X1 [K02154]
  atp6v0cb (117752593): ATPase H+ transporting V0 subunit cb [K02155]
  cox11 (117752625): cytochrome c oxidase assembly protein subunit 11 [K02258]
  coxfa4b (117752692): cytochrome c oxidase subunit NDUFA4 [K03948]
  lhpp (117752700): phospholysine phosphohistidine inorganic pyrophosphate phosphatase [K11725; EC 3.6.1.1, 3.1.3.-]
  uqcrc2b (117752710): ubiquinol-cytochrome c reductase core subunit 2 [K00415]
  ppa1a (117752905): inorganic pyrophosphatase 2, mitochondrial [K01507; EC 3.6.1.1]
  ndufb8 (117752958): NADH dehydrogenase [ubiquinone] 1 beta subcomplex subunit 8, mitochondrial [K03964]
  cox7a2l (117753034): cytochrome c oxidase subunit 7a [K02270]
  cox10 (117753067): protoheme IX farnesyltransferase, mitochondrial [K02257; EC 2.5.1.141]
  117753475: cytochrome c oxidase subunit 6b [K02267]
  atp6v1ab (117753792): V-type proton ATPase catalytic subunit A [K02145; EC 7.1.2.2]
  ndufb4 (117754011): NADH dehydrogenase [ubiquinone] 1 beta subcomplex subunit 4 [K03960]
  ndufv3 (117754512): clumping factor A isoform X1 [K03944]
  atp5mc3a (117754587): ATP synthase membrane subunit c locus 3a [K02128]
  117754734: cytochrome c [K08738]
  117754912: ATP synthase subunit beta, mitochondrial [K02133; EC 7.1.2.2]
  ndufa10 (117755091): NADH dehydrogenase [ubiquinone] 1 alpha subcomplex subunit 10, mitochondrial [K03954]
  117755185: cytochrome c oxidase subunit 5a [K02264]
  117755225: cytochrome c oxidase assembly protein subunit 17 [K02260]
  atp6v1c2 (117756203): V-type proton ATPase subunit C 1-B [K02148]
  117756438: cytochrome c oxidase subunit 8 [K02273]
  ndufb2 (117757001): NADH dehydrogenase [ubiquinone] 1 beta subcomplex subunit 2, mitochondrial [K03958]
  atp5f1c (117757150): ATP synthase subunit gamma, mitochondrial isoform X1 [K02136]
  ndufa12 (117757158): NADH dehydrogenase [ubiquinone] 1 alpha subcomplex subunit 12 [K11352]
  atp6v1e1b (117757199): V-type proton ATPase subunit E 1 [K02150]
  atp6v1f (117757308): V-type proton ATPase subunit F [K02151]
  ndufa5 (117757416): NADH dehydrogenase [ubiquinone] 1 alpha subcomplex subunit 5 [K03949]
  117757682: potassium-transporting ATPase subunit beta-like [K01543; EC 7.2.2.19]
  atp6v1d (117758219): V-type proton ATPase subunit D [K02149]
  atp6v0e2 (117758329): ATPase H+ transporting V0 subunit e2 [K02153]
  117758518: NADH dehydrogenase (ubiquinone) 1 beta subcomplex subunit 1 [K03957]
  117758772: cytochrome c oxidase subunit 7a [K02270]
  117759237: F-type H+-transporting ATPase subunit c [K02128]
  uqcrfs1 (117759433): cytochrome b-c1 complex subunit Rieske, mitochondrial [K00411; EC 7.1.1.8]
  cox4i1 (117759553): cytochrome c oxidase subunit 4 [K02263]
  117759675: ubiquinol-cytochrome c reductase subunit 10 [K00420]
  uqcrh (117760015): ubiquinol-cytochrome c reductase subunit 6 [K00416]
  ndufa7 (117760266): NADH dehydrogenase [ubiquinone] 1 alpha subcomplex subunit 7 [K03951]
  atp5f1d (117760339): ATP synthase subunit delta, mitochondrial [K02134]
  ndufb5 (117760383): NADH dehydrogenase [ubiquinone] 1 beta subcomplex subunit 5, mitochondrial [K03961]
  ndufa11 (117760778): NADH dehydrogenase [ubiquinone] 1 alpha subcomplex subunit 11 isoform X1 [K03956]
  cyc1 (117761312): ubiquinol-cytochrome c reductase cytochrome c1 subunit [K00413]
  uqcrc1 (117761363): ubiquinol-cytochrome c reductase core subunit 1 [K00414]
  117761601: NADH dehydrogenase (ubiquinone) 1 alpha subcomplex subunit 4 [K03948]
  ndufb6 (117761903): NADH dehydrogenase [ubiquinone] 1 beta subcomplex subunit 6 [K03962]
  117762215: cytochrome c oxidase subunit 6c [K02268]
  117762762: cytochrome c oxidase subunit 8 [K02273]
  117762884: cytochrome c oxidase subunit 5a [K02264]
  atp6v1e1a (117763255): V-type proton ATPase subunit E 1a [K02150]
  ndufa9a (117763508): NADH dehydrogenase [ubiquinone] 1 alpha subcomplex subunit 9, mitochondrial [K03953]
  117763568: cytochrome b-c1 complex subunit Rieske, mitochondrial-like [K00411; EC 7.1.1.8]
  ndufa4l2a (117764069): NADH dehydrogenase [ubiquinone] 1 alpha subcomplex subunit 4-like 2 [K03948]
  atp5pb (117764074): ATP synthase F(0) complex subunit B1, mitochondrial [K02127]
  117764217: V-type H+-transporting ATPase S1 subunit [K03662]
  117764245: V-type H+-transporting ATPase S1 subunit [K03662]
  117764356: V-type H+-transporting ATPase S1 subunit [K03662]
  atp5f1e (117764560): ATP synthase subunit epsilon, mitochondrial [K02135]
  117765071: cytochrome c oxidase subunit 4 [K02263]
  ndufb11 (117765176): NADH dehydrogenase [ubiquinone] 1 beta subcomplex subunit 11, mitochondrial [K11351]
  117765713: ubiquinol-cytochrome c reductase core subunit 2 [K00415]
  atp6v0a1a (117765913): V-type proton ATPase 116 kDa subunit a isoform X1 [K02154]
  ndufa6 (117766289): NADH dehydrogenase [ubiquinone] 1 alpha subcomplex subunit 6 [K03950]
  atp5mf (117766293): ATP synthase subunit f, mitochondrial [K02130]
  coxfa4a (117766502): cytochrome c oxidase subunit NDUFA4L [K03948]
  ndufab1b (117766636): NADH:ubiquinone oxidoreductase subunit AB1b [K03955]
  ndufb10 (117766681): NADH dehydrogenase [ubiquinone] 1 beta subcomplex subunit 10 [K03966]
  atp6v0ca (117766778): ATPase H+ transporting V0 subunit ca [K02155]
  117766851: cytochrome c oxidase subunit 6a [K02266]
  atp5mc1 (117766928): ATP synthase F(0) complex subunit C1, mitochondrial isoform X1 [K02128]
  117767359: cytochrome c oxidase subunit 6a [K02266]
  117768242: V-type proton ATPase 116 kDa subunit a-like isoform X1 [K02154]
  ndufs4 (117768278): NADH dehydrogenase [ubiquinone] iron-sulfur protein 4, mitochondrial [K03937]
  117768396: cytochrome c oxidase subunit 7c [K02272]
  117768537: F-type H+-transporting ATPase subunit alpha [K02132]
  uqcrq (117768913): ubiquinol-cytochrome c reductase subunit 8 [K00418]
  ndufa1 (117769179): NADH dehydrogenase [ubiquinone] 1 alpha subcomplex subunit 1 [K03945]
  ndufb7 (117769322): NADH dehydrogenase [ubiquinone] 1 beta subcomplex subunit 7 [K03963]
  atp5po (117769403): ATP synthase subunit O, mitochondrial [K02137]
  atp6v0e1 (117769478): V-type proton ATPase subunit e 1 [K02153]
  ndufc1 (117769711): NADH dehydrogenase [ubiquinone] 1 subunit C1, mitochondrial [K03967]
  117769849: V-type proton ATPase 116 kDa subunit a-like [K02154]
  atp5pd (117769967): ATP synthase subunit d, mitochondrial [K02138]
  uqcrb (117770151): ubiquinol-cytochrome c reductase subunit 7 [K00417]
  atp6v1c1b (117770167): V-type proton ATPase subunit C 1-B [K02148]
  ndufs6 (117770739): NADH dehydrogenase [ubiquinone] iron-sulfur protein 6, mitochondrial [K03939]
  117770842: cytochrome c [K08738]
  ndufs5 (117771006): NADH dehydrogenase [ubiquinone] iron-sulfur protein 5 [K03938]
  ndufb9 (117771068): NADH dehydrogenase [ubiquinone] 1 beta subcomplex subunit 9 [K03965]
  atp6v1g1 (117771390): V-type proton ATPase subunit G 1 [K02152]
  ndufa8 (117771500): NADH dehydrogenase [ubiquinone] 1 alpha subcomplex subunit 8 [K03952]
  uqcr10 (117771593): ubiquinol-cytochrome c reductase subunit 9 [K00419]
  ppa2 (117771601): inorganic pyrophosphatase 2, mitochondrial [K01507; EC 3.6.1.1]
  atp6v0a2a (117771757): V-type proton ATPase 116 kDa subunit a [K02154]
  zgc:86599 (117771959): cytochrome c oxidase subunit 5B, mitochondrial [K02265]
  117771985: F-type H+-transporting ATPase subunit e [K02129]
  atp5f1a (117772141): ATP synthase subunit alpha, mitochondrial [K02132]
  ndufc2 (117772369): NADH dehydrogenase [ubiquinone] 1 subunit C2 [K03968]
  atp5mg (117774113): ATP synthase subunit g, mitochondrial [K02140]
  117774215: cytochrome c oxidase subunit 7b [K02271]
  117774609: ATP synthase subunit beta, mitochondrial [K02133; EC 7.1.2.2]
  ndufa2 (117774721): NADH dehydrogenase [ubiquinone] 1 alpha subcomplex subunit 2 [K03946]
  117774902: V-type proton ATPase catalytic subunit A-like isoform X1 [K02145; EC 7.1.2.2]
  117775109: cytochrome c oxidase subunit 5b [K02265]
  117775126: cytochrome c [K08738]
  atp6v1b2a (117775424): V-type proton ATPase subunit B, kidney isoform [K02147]
  ppa1b (117775856): inorganic pyrophosphatase [K01507; EC 3.6.1.1]
  cox15 (117776071): cytochrome c oxidase assembly protein COX15 homolog [K02259; EC 1.17.99.9]
  117776339: potassium-transporting ATPase alpha chain 1 [K01542; EC 7.2.2.19]
  ndufa3 (117776404): NADH dehydrogenase [ubiquinone] 1 alpha subcomplex subunit 3 [K03947]
  117776844: cytochrome c oxidase subunit 6b [K02267]
  117776868: V-type H+-transporting ATPase subunit C [K02148]
  atp5pf (117776942): ATP synthase-coupling factor 6, mitochondrial [K02131]
  117778143: V-type H+-transporting ATPase subunit H [K02144]
  atp6v0b (117778394): V-type proton ATPase 21 kDa proteolipid subunit [K03661]
  117778475: V-type H+-transporting ATPase subunit d [K02146]
  uqcr11 (117778669): ubiquinol-cytochrome c reductase subunit 10 [K00420]
  117778671: ubiquinol-cytochrome c reductase subunit 6 [K00416]
  ndufa13 (117778678): NADH dehydrogenase [ubiquinone] 1 alpha subcomplex subunit 13 [K11353]
  ndufb3 (117778961): NADH dehydrogenase [ubiquinone] 1 beta subcomplex subunit 3 [K03959]
  COX1 (5405696): cytochrome c oxidase subunit I [K02256; EC 7.1.1.9]
  ATP6 (5405700): ATP synthase F0 subunit 6 [K02126]
  ATP8 (5405710): ATP synthase F0 subunit 8 [K02125]
  CYTB (5405715): cytochrome b [K00412]
  COX3 (5405719): cytochrome c oxidase subunit III [K02262]
  COX2 (5405727): cytochrome c oxidase subunit II [K02261]

## Compounds on the reference map, across all species
H2O; ATP; NAD+; NADH; Oxygen; ADP; Orthophosphate; Diphosphate; Succinate; H+; Fumarate; Triphosphate

## Modules complete in this genome
  NADH:ubiquinone oxidoreductase, mitochondria (M00142)
  NADH dehydrogenase (ubiquinone) Fe-S protein/flavoprotein complex, mitochondria (M00143)
  NADH dehydrogenase (ubiquinone) 1 alpha subcomplex (M00146)
  NADH dehydrogenase (ubiquinone) 1 beta subcomplex (M00147)
  Succinate dehydrogenase (ubiquinone) (M00148)
  Cytochrome bc1 complex respiratory unit (M00151)
  Cytochrome bc1 complex (M00152)
  Cytochrome c oxidase (M00154)
  F-type ATPase, eukaryotes (M00158)
  V-type ATPase, eukaryotes (M00160)
